Organism: Buttiauxella agrestis ATCC 33320. Proteins placed by automatic annotation (unreviewed entries).

Sub-pathway: 5-phospho-alpha-D-ribose 1-diphosphate from D-ribose 5-phosphate (route I)
Step 1 of 1: ribose-phosphate diphosphokinase (EC 2.7.6.1). Genes: prs (GBAG_1656, A0A085GFH5)
  D-ribose 5-phosphate + ATP = 5-phospho-alpha-D-ribose 1-diphosphate + AMP + H(+) [RHEA:15609]

Sub-pathway: 5-phospho-alpha-D-ribose 1-diphosphate from D-ribose 5-phosphate (route II)
Step 3 of 3: ribose 1,5-bisphosphate phosphokinase (EC 2.7.4.23). Genes: phnN (GBAG_0213, A0A085GLT8)
  alpha-D-ribose 1,5-bisphosphate + ATP = 5-phospho-alpha-D-ribose 1-diphosphate + ADP [RHEA:20109]

Not placed at a step:
Member: phosphopentomutase (EC 5.4.2.7). Genes: deoB (GBAG_3543, A0A085G2E1)
  alpha-D-ribose 1-phosphate = D-ribose 5-phosphate [RHEA:18793]
  2-deoxy-alpha-D-ribose 1-phosphate = 2-deoxy-D-ribose 5-phosphate [RHEA:27658]

Pathway: 5-phospho-alpha-D-ribose 1-diphosphate biosynthesis (metabolic intermediate biosynthesis) in Buttiauxella agrestis ATCC 33320.
